UMP biosynthesis via salvage pathway in Klenkia taihuensis

Class: Pyrimidine metabolism. Proteins placed by automatic annotation (unreviewed entries).

Sub-pathway: UMP from uracil
Step 1 of 1: uracil phosphoribosyltransferase (EC 2.4.2.9). Genes: SAMN05661030_1184 (A0A1I1K1T3)
  UMP + diphosphate = 5-phospho-alpha-D-ribose 1-diphosphate + uracil [RHEA:13017]
